Aminobenzoate degradation in Aerococcus urinae (strain ACS-120-V-Col10a)
Subsystem of Path2Models BMID000000141559, a genome-scale metabolic model of Aerococcus urinae (strain ACS-120-V-Col10a). It holds 10 reactions and 5 genes.
The model assigns no subsystems; reactions are grouped by the KEGG pathway of their KEGG reaction, so a group may be only a fragment of its pathway. Arrows are two-way because the pipeline did not curate directions.

reaction | equation | compartment | EC | gene rule | PMID
4-Nitrophenyl phosphate phosphohydrolase | H2O + 4-nitrophenyl phosphate <-> H(+) + 4-nitrophenolate + phosphate | intracellular | 3.1.3.1, 3.1.3.2, 3.1.3.41 | HMPREF9243_1291 | -
Benzoyl phosphate phosphohydrolase | H2O + Benzoyl phosphate <-> 2 H(+) + benzoate + phosphate | intracellular | 3.6.1.7 | HMPREF9243_1391 | -
Acylamide aminohydrolase | H2O + benzamide <-> NH4(+) + benzoate | intracellular | 3.5.1.13, 3.5.1.4, 3.5.5.1 | HMPREF9243_1819 | -
R07833 | CoA + 3-hydroxy-5- oxohexanoyl-CoA <-> acetyl-CoA(4-) + (S)-3-hydroxybutanoyl-CoA(4-) | intracellular | 2.3.1.- | - | -
(S)-3-Hydroxybutanoyl-CoA hydro-lyase | H2O + crotonoyl-CoA(4-) <-> (S)-3-hydroxybutanoyl-CoA(4-) | intracellular | 4.2.1.-, 4.2.1.116, 4.2.1.17, 4.2.1.55 | MetaCyc_GI3R_116_MONOMER or MetaCyc_GI3R_1158_MONOMER | -
3-hydroxy-5-oxohexanoyl-CoA:acetate CoA-transferase | acetate + 3-hydroxy-5- oxohexanoyl-CoA <-> acetyl-CoA(4-) + 3-hydroxy-5-oxohexanoate | intracellular | 2.8.3.-, 2.8.3.8 | - | -
R07831 | H2O + Dihydrophloroglucinol <-> H(+) + 3-hydroxy-5-oxohexanoate | intracellular | 3.7.1.- | - | -
Gallate carboxy-lyase | H(+) + gallate <-> CO(2) + pyrogallol | intracellular | 4.1.1.59 | - | -
1,2,3,5-Tetrahydroxybenzene:1,2,3-trihydroxybenzene hydroxytransferase | pyrogallol + 1,2,3,5-tetrahydroxybenzene <-> phloroglucinol + 1,2,3,5-tetrahydroxybenzene | intracellular | 1.97.1.2 | - | -
dihydrophloroglucinol:NADP+ oxidoreductase | H(+) + phloroglucinol + NADPH <-> Dihydrophloroglucinol + NADP(+) | intracellular | 1.3.1.57 | - | -

Genes: HMPREF9243_1291, HMPREF9243_1391, HMPREF9243_1819, MetaCyc_GI3R_116_MONOMER, MetaCyc_GI3R_1158_MONOMER